# Glyoxylate and dicarboxylate metabolism - Helicobacter enhydrae
KEGG pathway het00630
Organism: Helicobacter enhydrae (Prokaryotes > Bacteria > Campylobacterota > Helicobacter)
Projected from a reference pathway through KEGG orthologs, so not all of it need apply to this organism.
Class: Metabolism > Carbohydrate metabolism

[Reactions]
* (R)-3-Hydroxybutanoyl-CoA => Crotonoyl-CoA. (R)-3-Hydroxybutanoyl-CoA <=> Crotonoyl-CoA + H2O (R03027, EC 4.2.1.55). Catalysed by 3-hydroxybutyryl-CoA dehydratase: BBW65_07675, BBW65_00060.
* Glycolate + Oxygen <=> Glyoxylate + Hydrogen peroxide (R00475, EC 1.1.3.15). Catalysed by glycolate dehydrogenase FAD-linked subunit: BBW65_07270.
* Hydrogen peroxide => Oxygen. 2 Hydrogen peroxide <=> Oxygen + 2 H2O (R00009, EC 1.11.1.6). Catalysed by catalase: BBW65_07600.
* Glycine => L-Serine. 5,10-Methylenetetrahydrofolate + Glycine + H2O <=> Tetrahydrofolate + L-Serine (R00945, EC 2.1.2.1). Catalysed by glycine hydroxymethyltransferase: glyA (BBW65_07295).
* Formate <=> CO2. Formate + NAD+ <=> H+ + CO2 + NADH (R00519, EC 1.17.1.9). Catalysed by formate dehydrogenase major subunit: BBW65_03210; formate dehydrogenase iron-sulfur subunit: BBW65_03205; formate dehydrogenase subunit gamma: BBW65_03200.
* Glycolate => Glyoxylate. Glycolate + Acceptor <=> Glyoxylate + Reduced acceptor (R00476, EC 1.1.99.14). Catalysed by glycolate dehydrogenase FAD-linked subunit: BBW65_07270.
* L-Glutamate => L-Glutamine. ATP + L-Glutamate + Ammonia <=> ADP + Orthophosphate + L-Glutamine (R00253, EC 6.3.1.2). Catalysed by glutamine synthetase: BBW65_00840.
* N-Formylderivatives => Formate. 10-Formyltetrahydrofolate + H2O <=> Formate + Tetrahydrofolate (R00944, EC 3.5.1.10). Catalysed by formyltetrahydrofolate deformylase: BBW65_06495.
